Organism: Coffea canephora
Source: MapMan bin assignment (PLAZA 5.0)

Genes assigned to this bin (2):
- Cc04_g04500
- Cc08_g10520

MapMan bin: Protein translocation > endoplasmic reticulum > co-translational insertion system > SRP (signal recognition particle) complex > component SRP54
Identifier: 23.3.1.1.5
Parent bin: Protein translocation > endoplasmic reticulum > co-translational insertion system > SRP (signal recognition particle) complex
